# Fatty acid degradation - Labrenzia sp. THAF35
KEGG pathway labt00071
Organism: Labrenzia sp. THAF35 (Prokaryotes > Bacteria > Alphaproteobacteria > Labrenzia)
Genes are placed on KEGG's reference pathway by orthology. The organism may not use every step.
Class: Metabolism > Lipid metabolism

beta-Oxidation (module M00087, partly present)
1) Palmitoyl-CoA => trans-Hexadec-2-enoyl-CoA. Palmitoyl-CoA + FAD <=> trans-Hexadec-2-enoyl-CoA + FADH2 (R01279, EC 1.3.8.7). Catalysed by acyl-CoA dehydrogenase: bbsG1 (FIU93_04460), bbsG2 (FIU93_14165), acrC1 (FIU93_14340), mmgC3 (FIU93_16075), FIU93_27225.
2) trans-Hexadec-2-enoyl-CoA <=> (S)-3-Hydroxyhexadecanoyl-CoA. (S)-3-Hydroxyhexadecanoyl-CoA <=> trans-Hexadec-2-enoyl-CoA + H2O (R04738, EC 4.2.1.17). Catalysed by enoyl-CoA hydratase: echA1 (FIU93_04080); 3-hydroxyacyl-CoA dehydrogenase / enoyl-CoA hydratase / 3-hydroxybutyryl-CoA epimerase: fadJ2 (FIU93_27960).
3) (S)-3-Hydroxyhexadecanoyl-CoA <=> 3-Oxopalmitoyl-CoA. (S)-3-Hydroxyhexadecanoyl-CoA + NAD+ <=> 3-Oxopalmitoyl-CoA + NADH + H+ (R04737, EC 1.1.1.35). Catalysed by 3-hydroxyacyl-CoA dehydrogenase / enoyl-CoA hydratase / 3-hydroxybutyryl-CoA epimerase: fadJ2; 3-hydroxyacyl-CoA dehydrogenase: fadJ1 (FIU93_04450), fadB (FIU93_30960).
4) 3-Oxopalmitoyl-CoA <=> Tetradecanoyl-CoA + Acetyl-CoA. Reaction R03991. No gene is listed for this step.
5) Tetradecanoyl-CoA => trans-Tetradec-2-enoyl-CoA. Tetradecanoyl-CoA + FAD <=> trans-Tetradec-2-enoyl-CoA + FADH2 (R03990, EC 1.3.8.7). Catalysed by acyl-CoA dehydrogenase: bbsG1, bbsG2, acrC1, mmgC3, FIU93_27225.
6) trans-Tetradec-2-enoyl-CoA <=> (S)-3-Hydroxytetradecanoyl-CoA. (S)-3-Hydroxytetradecanoyl-CoA <=> trans-Tetradec-2-enoyl-CoA + H2O (R04740, EC 4.2.1.17). Catalysed by enoyl-CoA hydratase: echA1; 3-hydroxyacyl-CoA dehydrogenase / enoyl-CoA hydratase / 3-hydroxybutyryl-CoA epimerase: fadJ2.
7) (S)-3-Hydroxytetradecanoyl-CoA <=> 3-Oxotetradecanoyl-CoA. (S)-3-Hydroxytetradecanoyl-CoA + NAD+ <=> 3-Oxotetradecanoyl-CoA + NADH (R04739, EC 1.1.1.35). Catalysed by 3-hydroxyacyl-CoA dehydrogenase / enoyl-CoA hydratase / 3-hydroxybutyryl-CoA epimerase: fadJ2; 3-hydroxyacyl-CoA dehydrogenase: fadJ1, fadB.
8) 3-Oxotetradecanoyl-CoA <=> Lauroyl-CoA + Acetyl-CoA. Reaction R03858. No gene is listed for this step.
9) Lauroyl-CoA => 2-trans-Dodecenoyl-CoA. Lauroyl-CoA + FAD <=> 2-trans-Dodecenoyl-CoA + FADH2 (R03857, EC 1.3.8.7). Catalysed by acyl-CoA dehydrogenase: bbsG1, bbsG2, acrC1, mmgC3, FIU93_27225.
10) 2-trans-Dodecenoyl-CoA <=> (S)-3-Hydroxydodecanoyl-CoA. (S)-3-Hydroxydodecanoyl-CoA <=> 2-trans-Dodecenoyl-CoA + H2O (R04170, EC 4.2.1.17). Catalysed by enoyl-CoA hydratase: echA1; 3-hydroxyacyl-CoA dehydrogenase / enoyl-CoA hydratase / 3-hydroxybutyryl-CoA epimerase: fadJ2.
11) (S)-3-Hydroxydodecanoyl-CoA <=> 3-Oxododecanoyl-CoA. (S)-3-Hydroxydodecanoyl-CoA + NAD+ <=> 3-Oxododecanoyl-CoA + NADH + H+ (R04741, EC 1.1.1.35). Catalysed by 3-hydroxyacyl-CoA dehydrogenase / enoyl-CoA hydratase / 3-hydroxybutyryl-CoA epimerase: fadJ2; 3-hydroxyacyl-CoA dehydrogenase: fadJ1, fadB.
12) 3-Oxododecanoyl-CoA <=> Decanoyl-CoA + Acetyl-CoA. Reaction R04742. No gene is listed for this step.
13) Decanoyl-CoA => trans-Dec-2-enoyl-CoA. Decanoyl-CoA + FAD <=> trans-Dec-2-enoyl-CoA + FADH2 (R04754, EC 1.3.8.7). Catalysed by acyl-CoA dehydrogenase: bbsG1, bbsG2, acrC1, mmgC3, FIU93_27225.
14) trans-Dec-2-enoyl-CoA <=> (S)-Hydroxydecanoyl-CoA. (S)-Hydroxydecanoyl-CoA <=> trans-Dec-2-enoyl-CoA + H2O (R04744, EC 4.2.1.17). Catalysed by enoyl-CoA hydratase: echA1; 3-hydroxyacyl-CoA dehydrogenase / enoyl-CoA hydratase / 3-hydroxybutyryl-CoA epimerase: fadJ2.
15) (S)-Hydroxydecanoyl-CoA <=> 3-Oxodecanoyl-CoA. (S)-Hydroxydecanoyl-CoA + NAD+ <=> 3-Oxodecanoyl-CoA + NADH + H+ (R04743, EC 1.1.1.35). Catalysed by 3-hydroxyacyl-CoA dehydrogenase: fadJ1, fadB.
16) 3-Oxodecanoyl-CoA <=> Octanoyl-CoA + Acetyl-CoA. Reaction R03778. No gene is listed for this step.
17) Octanoyl-CoA => trans-Oct-2-enoyl-CoA. Octanoyl-CoA + FAD <=> trans-Oct-2-enoyl-CoA + FADH2 (R03777, EC 1.3.8.7). Catalysed by acyl-CoA dehydrogenase: bbsG1, bbsG2, acrC1, mmgC3, FIU93_27225.
18) trans-Oct-2-enoyl-CoA <=> (S)-3-Hydroxyoctanoyl-CoA. (S)-3-Hydroxyoctanoyl-CoA <=> trans-Oct-2-enoyl-CoA + H2O (R04746, EC 4.2.1.17). Catalysed by enoyl-CoA hydratase: echA1; 3-hydroxyacyl-CoA dehydrogenase / enoyl-CoA hydratase / 3-hydroxybutyryl-CoA epimerase: fadJ2.
19) (S)-3-Hydroxyoctanoyl-CoA <=> 3-Oxooctanoyl-CoA. (S)-3-Hydroxyoctanoyl-CoA + NAD+ <=> 3-Oxooctanoyl-CoA + NADH + H+ (R04745, EC 1.1.1.35). Catalysed by 3-hydroxyacyl-CoA dehydrogenase / enoyl-CoA hydratase / 3-hydroxybutyryl-CoA epimerase: fadJ2; 3-hydroxyacyl-CoA dehydrogenase: fadJ1, fadB.
20) 3-Oxooctanoyl-CoA <=> Hexanoyl-CoA + Acetyl-CoA. Reaction R04747. No gene is listed for this step.
21) Hexanoyl-CoA => trans-Hex-2-enoyl-CoA. Hexanoyl-CoA + FAD <=> trans-Hex-2-enoyl-CoA + FADH2 (R04751, EC 1.3.8.7). Catalysed by acyl-CoA dehydrogenase: bbsG1, bbsG2, acrC1, mmgC3, FIU93_27225.
22) trans-Hex-2-enoyl-CoA <=> (S)-Hydroxyhexanoyl-CoA. (S)-Hydroxyhexanoyl-CoA <=> trans-Hex-2-enoyl-CoA + H2O (R04749, EC 4.2.1.17). Catalysed by enoyl-CoA hydratase: echA1; 3-hydroxyacyl-CoA dehydrogenase / enoyl-CoA hydratase / 3-hydroxybutyryl-CoA epimerase: fadJ2.
23) (S)-Hydroxyhexanoyl-CoA <=> 3-Oxohexanoyl-CoA. (S)-Hydroxyhexanoyl-CoA + NAD+ <=> 3-Oxohexanoyl-CoA + NADH + H+ (R04748, EC 1.1.1.35). Catalysed by 3-hydroxyacyl-CoA dehydrogenase / enoyl-CoA hydratase / 3-hydroxybutyryl-CoA epimerase: fadJ2; 3-hydroxyacyl-CoA dehydrogenase: fadJ1, fadB.
24) 3-Oxohexanoyl-CoA <=> Butanoyl-CoA + Acetyl-CoA. Acetyl-CoA + Butanoyl-CoA <=> CoA + 3-Oxohexanoyl-CoA (R01177, EC 2.3.1.9). Catalysed by acetyl-CoA C-acetyltransferase: pcaF1 (FIU93_01705), thlA1 (FIU93_05105), phbA (FIU93_06615), bktB (FIU93_14180), fadA (FIU93_27950), thlA2 (FIU93_29195).
25) Butanoyl-CoA => Crotonoyl-CoA. Butanoyl-CoA + FAD <=> FADH2 + Crotonoyl-CoA (R01175, EC 1.3.8.7). Catalysed by acyl-CoA dehydrogenase: bbsG1, bbsG2, acrC1, mmgC3, FIU93_27225.
26) Crotonoyl-CoA <=> (S)-3-Hydroxybutanoyl-CoA. (S)-3-Hydroxybutanoyl-CoA <=> Crotonoyl-CoA + H2O (R03026, EC 4.2.1.17). Catalysed by enoyl-CoA hydratase: echA1; 3-hydroxyacyl-CoA dehydrogenase / enoyl-CoA hydratase / 3-hydroxybutyryl-CoA epimerase: fadJ2.
27) (S)-3-Hydroxybutanoyl-CoA <=> Acetoacetyl-CoA. (S)-3-Hydroxybutanoyl-CoA + NAD+ <=> Acetoacetyl-CoA + NADH + H+ (R01975, EC 1.1.1.35). Catalysed by 3-hydroxyacyl-CoA dehydrogenase / enoyl-CoA hydratase / 3-hydroxybutyryl-CoA epimerase: fadJ2; 3-hydroxyacyl-CoA dehydrogenase: fadJ1, fadB.
28) Acetoacetyl-CoA <=> Acetyl-CoA. 2 Acetyl-CoA <=> CoA + Acetoacetyl-CoA (R00238, EC 2.3.1.9). Catalysed by acetyl-CoA C-acetyltransferase: pcaF1, thlA1, phbA, bktB, fadA, thlA2.

Further reactions
- Hexadecanoic acid <=> Palmitoyl-CoA. ATP + Hexadecanoic acid + CoA <=> AMP + Palmitoyl-CoA + Diphosphate (R01280, EC 6.2.1.3). Catalysed by long-chain-fatty-acid---CoA ligase: FIU93_10015, fadD (FIU93_15515), FIU93_16110.
- (S)-3-Hydroxybutanoyl-CoA <=> (R)-3-Hydroxybutanoyl-CoA (R03276, EC 5.1.2.3). Catalysed by 3-hydroxyacyl-CoA dehydrogenase / enoyl-CoA hydratase / 3-hydroxybutyryl-CoA epimerase: fadJ2.
- Acyl-carrier protein + Long-chain fatty acid <=> Long-chain acyl-[acyl-carrier protein]. ATP + Long-chain fatty acid + Acyl-carrier protein <=> AMP + Diphosphate + Long-chain acyl-[acyl-carrier protein] (R01406, EC 6.2.1.20). Catalysed by acyl-[acyl-carrier-protein]-phospholipid O-acyltransferase / long-chain-fatty-acid--[acyl-carrier-protein] ligase: aas (FIU93_19025).
- Glutaryl-CoA => Crotonoyl-CoA. Glutaryl-CoA + FAD <=> FADH2 + Crotonoyl-CoA + CO2 (R02487, EC 1.3.8.6). Catalysed by glutaryl-CoA dehydrogenase: acdA1 (FIU93_04550).
- Primary alcohol <=> Aldehyde. Primary alcohol + NAD+ <=> Aldehyde + NADH + H+ (R00623, EC 1.1.1.1). Catalysed by S-(hydroxymethyl)glutathione dehydrogenase / alcohol dehydrogenase: flhA3 (FIU93_22010).
- Aldehyde <=> Fatty acid. Aldehyde + NAD+ + H2O <=> Fatty acid + NADH + H+ (R00631, EC 1.2.1.3). Catalysed by aldehyde dehydrogenase (NAD+): gbsA2 (FIU93_09255), ald2 (FIU93_16680), betB3 (FIU93_25300), gbsA3 (FIU93_28555).
- Oxidized rubredoxin => Reduced rubredoxin. 2 Reduced rubredoxin + NAD+ + H+ <=> 2 Oxidized rubredoxin + NADH (R02000, EC 1.18.1.3). Catalysed by 3-phenylpropionate/trans-cinnamate dioxygenase ferredoxin reductase component: thcD (FIU93_08995).

Modules complete in this genome
- beta-Oxidation, acyl-CoA synthesis (M00086)
